MapMan bin: Coenzyme metabolism > FMN/FAD biosynthesis > ribitol kinase
Species: Eragrostis curvula
Database: MapMan bin assignment (PLAZA 5.0)
Identifier: 7.10.1
Parent bin: Coenzyme metabolism > FMN/FAD biosynthesis

Genes assigned to this bin (1):
- EJB05_24581
